# Lysosome - Nestor notabilis (Kea)
KEGG pathway nnt04142
Organism: Nestor notabilis (Kea) (Eukaryotes > Animals > Birds > Psittaciformes)
Projected from a reference pathway through KEGG orthologs, so not all of it need apply to this organism.
Class: Cellular Processes > Transport and catabolism

Lysosomes are membrane-delimited organelles in animal cells serving as the cell's main digestive compartment to which all sorts of macromolecules are delivered for degradation. They contain more than 40 hydrolases in an acidic environment (pH of about 5). After synthesis in the ER, lysosomal enzymes are decorated with mannose-6-phosphate residues, which are recognized by mannose-6-phosphate receptors in the trans-Golgi network. They are packaged into clathrin-coated vesicles and are transported to late endosomes. Substances for digestion are acquired by the lysosomes via a series of processes including endocytosis, phagocytosis, and autophagy.

Genes
- ATP6V0A1 (104399687): V-type proton ATPase 116 kDa subunit a isoform 1 [K02154]
- ATP6V0A2 (104400760): V-type proton ATPase 116 kDa subunit a isoform 2 [K02154]
- ATP6V0A4 (104401671): V-type proton ATPase 116 kDa subunit a isoform 4 [K02154]
- 104406385: V-type proton ATPase subunit d 2 [K02146]
- ATP6V0D1 (104412119): V-type proton ATPase subunit d 1 [K02146]
- ATP6V1H (104399409): V-type proton ATPase subunit H [K02144]
- ATP6AP1 (104410999): V-type proton ATPase subunit S1 [K03662]
- ATP6V0C (104401215): V-type proton ATPase 16 kDa proteolipid subunit [K02155]
- ATP6V0B (104413539): V-type proton ATPase 21 kDa proteolipid subunit [K03661]
- 104399153: dmX-like protein 2 [K24155]
- DMXL1 (104411810): dmX-like protein 1 isoform X1 [K24155]
- WDR7 (104406197): WD repeat-containing protein 7 [K24738]
- NCOA7 (104406147): nuclear receptor coactivator 7 isoform X1 [K25442]
- CTSB (104412631): cathepsin B [K01363; EC 3.4.22.1]
- CTSC (104408430): dipeptidyl peptidase 1 [K01275; EC 3.4.14.1]
- CTSD (104399765): cathepsin D [K01379; EC 3.4.23.5]
- 104403415: cathepsin E-A-like [K01382; EC 3.4.23.34]
- CTSE (104404306): cathepsin E [K01382; EC 3.4.23.34]
- CTSH (104405276): pro-cathepsin H [K01366; EC 3.4.22.16]
- CTSK (104409362): cathepsin K [K01371; EC 3.4.22.38]
- 104400510: cathepsin L1 [K01365; EC 3.4.22.15]
- CTSO (104400575): cathepsin O [K01374; EC 3.4.22.42]
- CTSS (104409361): cathepsin S isoform X1 [K01368; EC 3.4.22.27]
- CTSZ (104400473): cathepsin Z [K08568; EC 3.4.18.1]
- LGMN (104411908): legumain [K01369; EC 3.4.22.34]
- TPP1 (104406087): tripeptidyl-peptidase 1 [K01279; EC 3.4.14.9]
- GLA (104410959): alpha-galactosidase A [K01189; EC 3.2.1.22]
- GLB1 (104408151): beta-galactosidase [K12309; EC 3.2.1.23]
- 104408212: lysosomal alpha-glucosidase-like [K12316; EC 3.2.1.20]
- GBA1 (104407975): LOW QUALITY PROTEIN: glucosylceramidase [K01201; EC 3.2.1.45]
- IDUA (104404615): alpha-L-iduronidase [K01217; EC 3.2.1.76]
- NAGA (104407874): alpha-N-acetylgalactosaminidase [K01204; EC 3.2.1.49]
- GALC (104402632): galactocerebrosidase [K01202; EC 3.2.1.46]
- FUCA2 (104399677): plasma alpha-L-fucosidase [K01206; EC 3.2.1.51]
- FUCA1 (104402198): tissue alpha-L-fucosidase [K01206; EC 3.2.1.51]
- HEXB (104400670): beta-hexosaminidase subunit beta [K12373; EC 3.2.1.52]
- HEXA (104403456): beta-hexosaminidase subunit alpha [K12373; EC 3.2.1.52]
- MANBA (104401713): beta-mannosidase [K01192; EC 3.2.1.25]
- 104400290: hyaluronidase-1-like [K01197; EC 3.2.1.35]
- 104402303: LOW QUALITY PROTEIN: hyaluronidase-2-like [K01197; EC 3.2.1.35]
- 104407594: hyaluronidase-1-like [K01197; EC 3.2.1.35]
- SPAM1 (104412948): LOW QUALITY PROTEIN: hyaluronidase PH-20 [K01197; EC 3.2.1.35]
- ARSA (104404301): arylsulfatase A [K01134; EC 3.1.6.8]
- ARSB (104404155): arylsulfatase B [K01135; EC 3.1.6.12]
- 104401933: arylsulfatase G-like [K12381; EC 3.1.6.-]
- GALNS (104409341): N-acetylgalactosamine-6-sulfatase [K01132; EC 3.1.6.4]
- GNS (104403930): N-acetylglucosamine-6-sulfatase [K01137; EC 3.1.6.14]
- IDS (104405462): iduronate 2-sulfatase [K01136; EC 3.1.6.13]
- 104411364: lysosomal acid lipase/cholesteryl ester hydrolase-like [K01052; EC 3.1.1.13]
- 104413614: lysosomal acid lipase/cholesteryl ester hydrolase-like [K01052; EC 3.1.1.13]
- PLA2G15 (104403400): group XV phospholipase A2 [K06129; EC 3.1.1.5]
- DNASE2B (104408381): deoxyribonuclease-2-beta [K01158; EC 3.1.22.1]
- 104403722: LOW QUALITY PROTEIN: lysosomal acid phosphatase-like [K14410; EC 3.1.3.2]
- ASAH1 (104408606): acid ceramidase [K12348; EC 3.5.1.23]
- AGA (104411679): N(4)-(beta-N-acetylglucosaminyl)-L-asparaginase [K01444; EC 3.5.1.26]
- 104408637: proactivator polypeptide-like [K12382]
- PSAP (104408638): prosaposin [K12382]
- GM2A (104409645): ganglioside GM2 activator [K12383]
- PPT1 (104410460): palmitoyl-protein thioesterase 1 [K01074; EC 3.1.2.22]
- LAMP1 (104400079): lysosome-associated membrane glycoprotein 1 [K06528]
- LAMP2 (104412202): lysosome-associated membrane glycoprotein 2 [K06528]
- 104404738: lysosome-associated membrane glycoprotein 3-like [K06562]
- SCARB2 (104413037): LOW QUALITY PROTEIN: lysosome membrane protein 2 [K12384]
- NPC1 (104399516): Niemann-Pick C1 protein [K12385]
- NPC2 (104410571): epididymal secretory protein E1 [K13443]
- CTNS (104407817): cystinosin [K12386]
- SLC17A5 (104407957): sialin [K12301]
- SLC11A1 (104412501): natural resistance-associated macrophage protein 1 [K12347]
- SLC11A2 (104411923): natural resistance-associated macrophage protein 2 [K21398]
- LAPTM5 (104403194): lysosomal-associated transmembrane protein 5 [K12387]
- LAPTM4A (104410826): lysosomal-associated transmembrane protein 4A [K12387]
- ABCA2 (104409676): LOW QUALITY PROTEIN: ATP-binding cassette sub-family A member 2 [K05642]
- ABCB9 (104402942): ATP-binding cassette sub-family B member 9 [K05656]
- CD164 (104405610): sialomucin core protein 24 [K06546]
- ENTPD4 (104405253): ectonucleoside triphosphate diphosphohydrolase 4 [K12305; EC 3.6.1.6]
- CLN5 (104399125): ceroid-lipofuscinosis neuronal protein 5 [K12390]
- MFSD8 (104408690): major facilitator superfamily domain-containing protein 8 [K12307]
- HGSNAT (104404949): heparan-alpha-glucosaminide N-acetyltransferase [K10532; EC 2.3.1.78]
- SUMF1 (104404039): sulfatase-modifying factor 1 [K13444; EC 1.8.3.7]
- GNPTAB (104402056): N-acetylglucosamine-1-phosphotransferase subunits alpha/beta [K08239; EC 2.7.8.17]
- GNPTG (104407380): N-acetylglucosamine-1-phosphotransferase subunit gamma [K10087]
- NAGPA (104412164): LOW QUALITY PROTEIN: N-acetylglucosamine-1-phosphodiester alpha-N-acetylglucosaminidase [K01125; EC 3.1.4.45]
- IGF2R (104413757): LOW QUALITY PROTEIN: cation-independent mannose-6-phosphate receptor [K06564]
- M6PR (104403155): cation-dependent mannose-6-phosphate receptor [K10089]
- CLTA (104413668): clathrin light chain A [K04644]
- 104400454: clathrin light chain B-like [K04645]
- CLTC (104404185): clathrin heavy chain 1 isoform X1 [K04646]
- 104408728: clathrin heavy chain 1-like isoform X1 [K04646]
- AP1B1 (104406628): AP-1 complex subunit beta-1 [K12392]
- AP1M1 (104411988): AP-1 complex subunit mu-1 [K12393]
- 104404371: AP-1 complex subunit sigma-2 [K12394]
- 104401408: LOW QUALITY PROTEIN: AP-1 complex subunit sigma-3-like [K12395]
- AP3D1 (104404140): AP-3 complex subunit delta-1 [K12396]
- 104399758: AP-3 complex subunit beta-1-like [K12397]
- AP3B2 (104403950): LOW QUALITY PROTEIN: AP-3 complex subunit beta-2 [K12397]
- AP3M2 (104400293): AP-3 complex subunit mu-2 [K12398]
- AP3M1 (104407369): LOW QUALITY PROTEIN: AP-3 complex subunit mu-1 [K12398]
- AP4E1 (104401800): AP-4 complex subunit epsilon-1 [K12400]
- AP4B1 (104413466): LOW QUALITY PROTEIN: AP-4 complex subunit beta-1 [K12401]
- AP4S1 (104407977): AP-4 complex subunit sigma-1 [K12403]
- GGA2 (104401130): ADP-ribosylation factor-binding protein GGA2 [K12404]
- GGA3 (104402954): ADP-ribosylation factor-binding protein GGA3 [K12404]
- GGA1 (104407979): ADP-ribosylation factor-binding protein GGA1 isoform X1 [K12404]
- 104409034: mucolipin-1-like [K04992]
- LITAF (104398979): lipopolysaccharide-induced tumor necrosis factor-alpha factor [K19363]
- MEAK7 (104400113): TLD domain-containing protein 1 [K27947]

Compounds on the reference map, across all species
ATP; ADP; D-Mannose; D-Mannose 6-phosphate

Related pathways
- Other glycan degradation; Glycosaminoglycan degradation; SNARE interactions in vesicular transport; Autophagy - animal; Endocytosis
